D-ribose degradation in Ophiocordyceps camponoti-rufipedis

Class: Carbohydrate metabolism. Proteins placed by automatic annotation (unreviewed entries).

Sub-pathway: D-ribose 5-phosphate from beta-D-ribopyranose
Step 2 of 2: ribokinase (EC 2.7.1.15). Genes: CDD80_1941 (A0A2C5XTW0)
  D-ribose + ATP = D-ribose 5-phosphate + ADP + H(+) [RHEA:13697]
